Ribosome 30S subunit in Brucella melitensis bv. 1 16M

Genome GCF_000007125.1 (Alphaproteobacteria); 21 of 21 orthologous groups present.

- RpsA, Ribosomal protein S1 (COG0539): BME_RS09485 (WP_002965274.1, 566 aa)
- RpsB, Ribosomal protein S2 (COG0052): BME_RS04110 (WP_011005167.1, 256 aa)
- RpsC, Ribosomal protein S3 (COG0092): BME_RS03810 (WP_004683924.1, 236 aa)
- RpsD, Ribosomal protein S4 or related protein (COG0522): BME_RS05680 (WP_002967582.1, 205 aa)
- RpsE, Ribosomal protein S5 (COG0098): BME_RS03865 (WP_002964345.1, 186 aa)
- RpsF, Ribosomal protein S6 (COG0360): BME_RS07390 (WP_004683108.1, 148 aa)
- RpsG, Ribosomal protein S7 (COG0049): BME_RS03760 (WP_004686959.1, 156 aa)
- RpsH, Ribosomal protein S8 (COG0096): BME_RS03850 (WP_004686960.1, 132 aa)
- RpsI, Ribosomal protein S9 (COG0103): BME_RS05875 (WP_004683599.1, 158 aa)
- RpsJ, Ribosomal protein S10 (COG0051): BME_RS03775 (WP_002964363.1, 102 aa)
- RpsK, Ribosomal protein S11 (COG0100): BME_RS03895 (WP_002964339.1, 129 aa)
- RpsL, Ribosomal protein S12 (COG0048): BME_RS03755 (WP_002964366.1, 123 aa)
- RpsM, Ribosomal protein S13 (COG0099): BME_RS03890 (WP_002964340.1, 122 aa)
- RpsN, Ribosomal protein S14 (COG0199): BME_RS03845 (WP_002964349.1, 101 aa)
- RpsO, Ribosomal protein S15P/S13E (COG0184): BME_RS09715 (WP_002965230.1, 89 aa)
- RpsP, Ribosomal protein S16 (COG0228): BME_RS01115 (WP_002967942.1, 134 aa)
- RpsQ, Ribosomal protein S17 (COG0186): BME_RS03825 (WP_002964353.1, 80 aa)
- RpsR, Ribosomal protein S18 (COG0238): BME_RS07395 (WP_002963610.1, 82 aa)
- RpsS, Ribosomal protein S19 (COG0185): BME_RS03800 (WP_002964358.1, 92 aa)
- RpsT, Ribosomal protein S20 (COG0268): BME_RS09620 (WP_002965247.1, 88 aa)
- RpsU, Ribosomal protein S21 (COG0828): BME_RS11810 (WP_002965682.1, 75 aa)
